# Solute transport > carrier-mediated transport > APC superfamily > SulP family > sulfate transporter (SULTR)

Organism: Petunia axillaris
Source: MapMan bin assignment (PLAZA 5.0)

Genes assigned to this bin (17):
Peaxi162Scf00015g00327, Peaxi162Scf00160g01528, Peaxi162Scf00159g01028, Peaxi162Scf00310g00018, Peaxi162Scf00560g00049, Peaxi162Scf00003g03631, Peaxi162Scf00034g00911, Peaxi162Scf00160g01530, Peaxi162Scf00183g01415, Peaxi162Scf00015g02217, Peaxi162Scf00520g00036, Peaxi162Scf00546g00321, Peaxi162Scf00168g00009, Peaxi162Scf00183g01414, Peaxi162Scf00160g01526, Peaxi162Scf00783g00011, Peaxi162Scf00230g00089

Identifier: 24.2.3.1.1
Parent bin: Solute transport > carrier-mediated transport > APC superfamily > SulP family
